# Predicted complex CENPS-CENPX-CFAP68-CHP2 and others
Organism: Homo sapiens
Complex Portal accession: CPX-19831

Components:
- CENPX (Centromere protein X, UniProt A8MT69)
- CHP2 (Calcineurin B homologous protein 2, UniProt O43745)
- PRDM1 (PR domain zinc finger protein 1, UniProt O75626)
- KIZ (Centrosomal protein kizuna, UniProt Q2M2Z5)
- FANCM (Fanconi anemia group M protein, UniProt Q8IYD8)
- CENPS (Centromere protein S, UniProt Q8N2Z9)
- FAAP24 (Fanconi anemia core complex-associated protein 24, UniProt Q9BTP7)
- CFAP68 (Cilia- and flagella-associated protein 68, UniProt Q9H5F2)

hu.MAP: huMAP3_11696.1
Evidence: machine learning method evidence used in automatic assertion (ECO:0008004)